Organism: Carica papaya
Source: PlantRegMap
Method: promoter scan with the factor's binding motif, no further support

Genes with the motif in their promoter (444):
evm.TU.contig_28517, evm.TU.contig_29211, evm.TU.contig_30246, evm.TU.contig_30574, evm.TU.contig_31503, evm.TU.contig_31926, evm.TU.contig_32285, evm.TU.contig_33832, evm.TU.contig_33943, evm.TU.contig_33990, evm.TU.contig_34370, evm.TU.contig_35522, evm.TU.contig_36043, evm.TU.contig_36087, evm.TU.contig_36477, evm.TU.contig_36542, evm.TU.contig_36681, evm.TU.contig_36995, evm.TU.contig_37503, evm.TU.contig_37900, evm.TU.contig_39312, evm.TU.contig_40355, evm.TU.contig_41679, evm.TU.contig_41810, evm.TU.contig_42519,
evm.TU.contig_43335, evm.TU.contig_43557, evm.TU.contig_43701, evm.TU.contig_44085, evm.TU.contig_44704, evm.TU.contig_44828, evm.TU.contig_46232, evm.TU.contig_46709, evm.TU.contig_46915, evm.TU.contig_47681, evm.TU.supercontig_0.6, evm.TU.supercontig_0.71, evm.TU.supercontig_0.93, evm.TU.supercontig_1.186, evm.TU.supercontig_1.25, evm.TU.supercontig_1.295, evm.TU.supercontig_1.315, evm.TU.supercontig_1.35, evm.TU.supercontig_1.433, evm.TU.supercontig_10.226, evm.TU.supercontig_10.270, evm.TU.supercontig_1007.4, evm.TU.supercontig_1007.5, evm.TU.supercontig_101.49, evm.TU.supercontig_102.30,
evm.TU.supercontig_1024.1, evm.TU.supercontig_104.30, evm.TU.supercontig_105.5, evm.TU.supercontig_106.74, evm.TU.supercontig_106.77, evm.TU.supercontig_107.108, evm.TU.supercontig_107.112, evm.TU.supercontig_107.13, evm.TU.supercontig_107.90, evm.TU.supercontig_108.11, evm.TU.supercontig_108.33, evm.TU.supercontig_109.42, evm.TU.supercontig_11.87, evm.TU.supercontig_110.42, evm.TU.supercontig_110.46, evm.TU.supercontig_112.16, evm.TU.supercontig_112.54, evm.TU.supercontig_113.37, evm.TU.supercontig_114.12, evm.TU.supercontig_1140.1, evm.TU.supercontig_115.43, evm.TU.supercontig_115.9, evm.TU.supercontig_116.35, evm.TU.supercontig_117.56, evm.TU.supercontig_118.15,
evm.TU.supercontig_118.21, evm.TU.supercontig_119.36, evm.TU.supercontig_119.97, evm.TU.supercontig_1195.1, evm.TU.supercontig_12.83, evm.TU.supercontig_123.48, evm.TU.supercontig_127.25, evm.TU.supercontig_127.33, evm.TU.supercontig_128.21, evm.TU.supercontig_128.46, evm.TU.supercontig_129.37, evm.TU.supercontig_129.47, evm.TU.supercontig_13.151, evm.TU.supercontig_13.154, evm.TU.supercontig_13.275, evm.TU.supercontig_130.33, evm.TU.supercontig_131.18, evm.TU.supercontig_131.24, evm.TU.supercontig_1322.1, evm.TU.supercontig_134.16, evm.TU.supercontig_134.8, evm.TU.supercontig_136.26, evm.TU.supercontig_136.28, evm.TU.supercontig_136.81, evm.TU.supercontig_137.6,
evm.TU.supercontig_138.19, evm.TU.supercontig_14.11, evm.TU.supercontig_14.243, evm.TU.supercontig_14.253, evm.TU.supercontig_140.48, evm.TU.supercontig_141.12, evm.TU.supercontig_144.10, evm.TU.supercontig_145.16, evm.TU.supercontig_145.20, evm.TU.supercontig_146.20, evm.TU.supercontig_1469.1, evm.TU.supercontig_147.20, evm.TU.supercontig_149.2, evm.TU.supercontig_15.115, evm.TU.supercontig_15.125, evm.TU.supercontig_15.136, evm.TU.supercontig_15.44, evm.TU.supercontig_15.48, evm.TU.supercontig_15.50, evm.TU.supercontig_15.9, evm.TU.supercontig_1507.1, evm.TU.supercontig_151.49, evm.TU.supercontig_152.18, evm.TU.supercontig_155.1, evm.TU.supercontig_156.13,
evm.TU.supercontig_156.6, evm.TU.supercontig_157.28, evm.TU.supercontig_157.67, evm.TU.supercontig_159.17, evm.TU.supercontig_159.35, evm.TU.supercontig_16.149, evm.TU.supercontig_16.172, evm.TU.supercontig_160.23, evm.TU.supercontig_164.14, evm.TU.supercontig_1686.2, evm.TU.supercontig_17.109, evm.TU.supercontig_17.224, evm.TU.supercontig_17.70, evm.TU.supercontig_170.36, evm.TU.supercontig_172.17, evm.TU.supercontig_173.8, evm.TU.supercontig_1741.1, evm.TU.supercontig_177.15, evm.TU.supercontig_178.10, evm.TU.supercontig_18.183, evm.TU.supercontig_18.197, evm.TU.supercontig_18.65, evm.TU.supercontig_181.14, evm.TU.supercontig_182.7, evm.TU.supercontig_183.19,
evm.TU.supercontig_183.3, evm.TU.supercontig_184.3, evm.TU.supercontig_188.26, evm.TU.supercontig_189.2, evm.TU.supercontig_19.112, evm.TU.supercontig_19.19, evm.TU.supercontig_19.87, evm.TU.supercontig_1921.3, evm.TU.supercontig_195.12, evm.TU.supercontig_196.16, evm.TU.supercontig_197.17, evm.TU.supercontig_198.21, evm.TU.supercontig_198.29, evm.TU.supercontig_198.36, evm.TU.supercontig_199.9, evm.TU.supercontig_2.208, evm.TU.supercontig_2.254, evm.TU.supercontig_2.274, evm.TU.supercontig_2.365, evm.TU.supercontig_2.366, evm.TU.supercontig_2.427, evm.TU.supercontig_20.120, evm.TU.supercontig_20.133, evm.TU.supercontig_20.144, evm.TU.supercontig_20.164,
evm.TU.supercontig_20.229, evm.TU.supercontig_20.24, evm.TU.supercontig_20.57, evm.TU.supercontig_200.29, evm.TU.supercontig_202.1, evm.TU.supercontig_208.4, evm.TU.supercontig_21.236, evm.TU.supercontig_21.49, evm.TU.supercontig_21.82, evm.TU.supercontig_211.15, evm.TU.supercontig_217.5, evm.TU.supercontig_22.16, evm.TU.supercontig_22.33, evm.TU.supercontig_22.47, evm.TU.supercontig_22.73, evm.TU.supercontig_223.11, evm.TU.supercontig_228.8, evm.TU.supercontig_228.9, evm.TU.supercontig_23.104, evm.TU.supercontig_23.87, evm.TU.supercontig_24.14, evm.TU.supercontig_24.83, evm.TU.supercontig_25.114, evm.TU.supercontig_25.183, evm.TU.supercontig_25.25,
evm.TU.supercontig_26.121, evm.TU.supercontig_26.244, evm.TU.supercontig_26.250, evm.TU.supercontig_26.258, evm.TU.supercontig_26.38, evm.TU.supercontig_26.98, evm.TU.supercontig_263.3, evm.TU.supercontig_263.4, evm.TU.supercontig_2632.1, evm.TU.supercontig_2655.1, evm.TU.supercontig_269.1, evm.TU.supercontig_273.1, evm.TU.supercontig_28.144, evm.TU.supercontig_28.145, evm.TU.supercontig_28.71, evm.TU.supercontig_28.95, evm.TU.supercontig_283.2, evm.TU.supercontig_29.127, evm.TU.supercontig_3.100, evm.TU.supercontig_3.103, evm.TU.supercontig_3.121, evm.TU.supercontig_3.166, evm.TU.supercontig_3.170, evm.TU.supercontig_3.171, evm.TU.supercontig_3.314,
evm.TU.supercontig_3.381, evm.TU.supercontig_3.45, evm.TU.supercontig_3.50, evm.TU.supercontig_3.66, evm.TU.supercontig_30.34, evm.TU.supercontig_30.35, evm.TU.supercontig_306.1, evm.TU.supercontig_307.1, evm.TU.supercontig_31.18, evm.TU.supercontig_31.54, evm.TU.supercontig_31.81, evm.TU.supercontig_318.5, evm.TU.supercontig_3186.1, evm.TU.supercontig_32.129, evm.TU.supercontig_32.154, evm.TU.supercontig_320.1, evm.TU.supercontig_33.108, evm.TU.supercontig_33.109, evm.TU.supercontig_33.120, evm.TU.supercontig_33.136, evm.TU.supercontig_33.21, evm.TU.supercontig_33.76, evm.TU.supercontig_3383.1, evm.TU.supercontig_34.128, evm.TU.supercontig_34.129,
evm.TU.supercontig_34.13, evm.TU.supercontig_34.131, evm.TU.supercontig_34.148, evm.TU.supercontig_34.150, evm.TU.supercontig_34.66, evm.TU.supercontig_34.93, evm.TU.supercontig_35.12, evm.TU.supercontig_35.58, evm.TU.supercontig_35.77, evm.TU.supercontig_35.84, evm.TU.supercontig_36.108, evm.TU.supercontig_36.202, evm.TU.supercontig_365.6, evm.TU.supercontig_37.112, evm.TU.supercontig_37.28, evm.TU.supercontig_37.40, evm.TU.supercontig_37.83, evm.TU.supercontig_38.70, evm.TU.supercontig_38.83, evm.TU.supercontig_38.94, evm.TU.supercontig_39.108, evm.TU.supercontig_39.118, evm.TU.supercontig_39.120, evm.TU.supercontig_39.13, evm.TU.supercontig_399.1,
evm.TU.supercontig_3992.1, evm.TU.supercontig_4.118, evm.TU.supercontig_4.133, evm.TU.supercontig_4.142, evm.TU.supercontig_4.55, evm.TU.supercontig_40.88, evm.TU.supercontig_4189.1, evm.TU.supercontig_42.146, evm.TU.supercontig_42.45, evm.TU.supercontig_42.70, evm.TU.supercontig_423.4, evm.TU.supercontig_43.114, evm.TU.supercontig_43.95, evm.TU.supercontig_44.21, evm.TU.supercontig_45.12, evm.TU.supercontig_45.20, evm.TU.supercontig_45.55, evm.TU.supercontig_45.56, evm.TU.supercontig_46.103, evm.TU.supercontig_46.121, evm.TU.supercontig_46.156, evm.TU.supercontig_46.189, evm.TU.supercontig_46.49, evm.TU.supercontig_468.4, evm.TU.supercontig_47.62,
evm.TU.supercontig_47.89, evm.TU.supercontig_48.100, evm.TU.supercontig_48.174, evm.TU.supercontig_48.215, evm.TU.supercontig_48.229, evm.TU.supercontig_48.99, evm.TU.supercontig_482.3, evm.TU.supercontig_485.1, evm.TU.supercontig_49.49, evm.TU.supercontig_5.109, evm.TU.supercontig_5.173, evm.TU.supercontig_5.197, evm.TU.supercontig_5.210, evm.TU.supercontig_5.334, evm.TU.supercontig_5.35, evm.TU.supercontig_50.134, evm.TU.supercontig_50.164, evm.TU.supercontig_50.19, evm.TU.supercontig_50.20, evm.TU.supercontig_50.80, evm.TU.supercontig_507.1, evm.TU.supercontig_51.105, evm.TU.supercontig_51.158, evm.TU.supercontig_51.19, evm.TU.supercontig_5109.1,
evm.TU.supercontig_52.101, evm.TU.supercontig_52.97, evm.TU.supercontig_522.1, evm.TU.supercontig_524.3, evm.TU.supercontig_53.154, evm.TU.supercontig_532.5, evm.TU.supercontig_54.88, evm.TU.supercontig_55.120, evm.TU.supercontig_55.139, evm.TU.supercontig_55.142, evm.TU.supercontig_55.32, evm.TU.supercontig_55.45, evm.TU.supercontig_55.74, evm.TU.supercontig_56.104, evm.TU.supercontig_56.33, evm.TU.supercontig_56.38, evm.TU.supercontig_58.45, evm.TU.supercontig_58.99, evm.TU.supercontig_585.3, evm.TU.supercontig_59.107, evm.TU.supercontig_59.61, evm.TU.supercontig_59.93, evm.TU.supercontig_592.1, evm.TU.supercontig_6.176, evm.TU.supercontig_6.235,
evm.TU.supercontig_6.321, evm.TU.supercontig_6.99, evm.TU.supercontig_60.53, evm.TU.supercontig_60.60, evm.TU.supercontig_618.1, evm.TU.supercontig_62.11, evm.TU.supercontig_62.110, evm.TU.supercontig_62.112, evm.TU.supercontig_63.49, evm.TU.supercontig_64.158, evm.TU.supercontig_64.168, evm.TU.supercontig_65.156, evm.TU.supercontig_65.52, evm.TU.supercontig_65.74, evm.TU.supercontig_66.26, evm.TU.supercontig_66.88, evm.TU.supercontig_68.24, evm.TU.supercontig_68.49, evm.TU.supercontig_7.2, evm.TU.supercontig_7.252, evm.TU.supercontig_70.104, evm.TU.supercontig_70.6, evm.TU.supercontig_720.3, evm.TU.supercontig_73.22, evm.TU.supercontig_737.3,
evm.TU.supercontig_74.73, evm.TU.supercontig_74.87, evm.TU.supercontig_75.108, evm.TU.supercontig_75.21, evm.TU.supercontig_752.2, evm.TU.supercontig_76.15, evm.TU.supercontig_76.42, evm.TU.supercontig_76.43, evm.TU.supercontig_76.48, evm.TU.supercontig_76.51, evm.TU.supercontig_76.61, evm.TU.supercontig_77.45, evm.TU.supercontig_78.50, evm.TU.supercontig_8.10, evm.TU.supercontig_8.290, evm.TU.supercontig_8.44, evm.TU.supercontig_8.5, evm.TU.supercontig_8.83, evm.TU.supercontig_80.103, evm.TU.supercontig_80.112, evm.TU.supercontig_80.93, evm.TU.supercontig_81.62, evm.TU.supercontig_82.77, evm.TU.supercontig_83.17, evm.TU.supercontig_832.2,
evm.TU.supercontig_84.41, evm.TU.supercontig_845.4, evm.TU.supercontig_846.2, evm.TU.supercontig_85.116, evm.TU.supercontig_85.23, evm.TU.supercontig_85.4, evm.TU.supercontig_87.101, evm.TU.supercontig_88.15, evm.TU.supercontig_88.59, evm.TU.supercontig_89.6, evm.TU.supercontig_9.1, evm.TU.supercontig_9.125, evm.TU.supercontig_9.14, evm.TU.supercontig_9.222, evm.TU.supercontig_9.298, evm.TU.supercontig_9.325, evm.TU.supercontig_9.334, evm.TU.supercontig_9.362, evm.TU.supercontig_9.56, evm.TU.supercontig_9.84, evm.TU.supercontig_90.62, evm.TU.supercontig_91.50, evm.TU.supercontig_91.70, evm.TU.supercontig_92.107, evm.TU.supercontig_92.7,
evm.TU.supercontig_92.86, evm.TU.supercontig_927.2, evm.TU.supercontig_93.10, evm.TU.supercontig_93.13, evm.TU.supercontig_93.30, evm.TU.supercontig_953.5, evm.TU.supercontig_954.4, evm.TU.supercontig_96.35, evm.TU.supercontig_96.8, evm.TU.supercontig_97.48, evm.TU.supercontig_97.71, evm.TU.supercontig_98.22, evm.TU.supercontig_98.72, evm.TU.supercontig_99.11, evm.TU.supercontig_99.17, gevm.TU.contig_24967.2, gevm.TU.contig_26005.3, gevm.TU.contig_35984.3, gevm.TU.contig_36372.1

Regulon: evm.TU.supercontig_77.48 targets
